Organism: Mus musculus
Source: Rat Genome Database disease ontology annotations
Evidence codes: ISO sequence orthology

Genes annotated directly (6):
- Gdnf (glial cell line derived neurotrophic factor): ISO PMID:9853108
- Vtn (vitronectin): ISO PMID:12126637
- Gfra1 (glial cell line derived neurotrophic factor family receptor alpha 1): ISO PMID:9853108
- Ccl26 (C-C motif chemokine ligand 26): ISO PMID:21266446
- Stat3 (signal transducer and activator of transcription 3): ISO PMID:22772323
- Il5 (interleukin 5): severity, ISO PMID:22772323

Disease: Churg-Strauss syndrome
A vasculitits that is systemic vasculitis realized as blood vessel inflammation and has symptom asthma along with hay fever, rash and gastrointestinal bleeding.
Identifier: DOID:3049
Synonyms: allergic angiitis; Allergic Angiitis and Granulomatosis; Allergic Granulomatosis; allergic granulomatosis angiitis; Allergic Granulomatous and Angiitis; Allergic Granulomatous Angiitis
Parent terms: is a Granuloma; is a Anti-Neutrophil Cytoplasmic Antibody-Associated Vasculitis
